# Cell division > DNA replication > organelle machinery > DNA polymerase (POP)

Organism: Chenopodium quinoa
Source: MapMan bin assignment (MapMan store resource 546)

Genes assigned to this bin (2):
- aur62018343-ra
- aur62030324-ra

Identifier: 13.1.6.1
Parent bin: Cell division > DNA replication > organelle machinery
